Glycerophospholipid metabolism in Schaalia turicensis ACS-279-V-Col4

Class: Membrane lipid metabolism. Proteins placed by automatic annotation (unreviewed entries).

Member: glycerol-3-phosphate dehydrogenase [NAD(P)(+)] (EC 1.1.1.94); glycerol-3-phosphate dehydrogenase (NAD(+)) (EC 1.1.1.8). Genes: gpsA (HMPREF9241_01113, K0YSN8)
  sn-glycerol 3-phosphate + NAD(+) = dihydroxyacetone phosphate + NADH + H(+) [RHEA:11092]
  sn-glycerol 3-phosphate + NADP(+) = dihydroxyacetone phosphate + NADPH + H(+) [RHEA:11096]
